Organism: Portunus trituberculatus. Proteins placed by automatic annotation (unreviewed entries).

Sub-pathway: AMP from adenine
Step 1 of 1: adenine phosphoribosyltransferase (EC 2.4.2.7). Genes: apt1 (E2C01_039465, A0A5B7FDQ1)
  AMP + diphosphate = 5-phospho-alpha-D-ribose 1-diphosphate + adenine [RHEA:16609]

Sub-pathway: AMP from adenosine
Step 1 of 1: adenosine kinase (EC 2.7.1.20). Genes: ADK2_0 (E2C01_027976, A0A5B7EJG9), ADK2_1 (E2C01_083470, A0A5B7IV93)
  adenosine + ATP = AMP + ADP + H(+) [RHEA:20824]

Pathway: AMP biosynthesis via salvage pathway (purine metabolism) in Portunus trituberculatus.
